EMBL GEMs Leucothrix mucor DSM 2157: Methylglyoxal Metabolism
Organism: Leucothrix mucor DSM 2157
4 reactions and 8 genes.
The model file names no subsystems; reactions are grouped by the subsystem or pathway that their identifiers have in BiGG, VMH, KEGG or MetaCyc, so a group may be only a fragment of its pathway.

- Dihydroxyacetone phosphate -> Methylglyoxal + Phosphate in the cytosol. Methylglyoxal synthase (EC 4.2.3.3), encoded by WP_022952483.1 or WP_022953588.1 (can also be spontaneous).
- H+ + Methylglyoxal + NADPH -> Acetol + NADP+ in the cytosol. Aldose reductase (methylglyoxal) (EC 1.1.1.-), encoded by WP_022953771.1 or WP_022954363.1.
- Reduced glutathione + Methylglyoxal -> (R)-S-Lactoylglutathione in the cytosol. Lactoylglutathione lyase (EC 4.4.1.5), encoded by WP_022951705.1 or WP_022952371.1.
- H2O + (R)-S-Lactoylglutathione -> Reduced glutathione + H+ + D-Lactate in the cytosol. Hydroxyacylglutathione hydrolase (EC 3.1.2.6), encoded by WP_022951497.1 or WP_022953545.1.

Genes: WP_022953771.1, WP_022954363.1, WP_022951497.1, WP_022953545.1, WP_022951705.1, WP_022952371.1, WP_022952483.1, WP_022953588.1